Organism: Calotropis gigantea
Source: CgiganteaCyc enzyme list, placed on PMN pathways by enzyme name (computationally predicted pathway/genome database)

Steps:
1. H+ + methylglyoxal + NADPH => hydroxyacetone + NADP+ (EC 1.1.1.21)
   enzyme: methylglyoxal reductase, encoded by CAL_G014984, CAL_G000840, CAL_G000352, CAL_G011397, CAL_G000353
2. hydroxyacetone + NADH + H+ <=> (S)-propane-1,2-diol + NAD+
   no enzyme is linked to this step in the database

Genes (5): CAL_G014984, CAL_G000840, CAL_G000352, CAL_G011397, CAL_G000353

The pathway described above is: methylglyoxal degradation III

Identifier: PWY-5453
Pathway class: Methylglyoxal Detoxification
Linked pathways: methylglyoxal -> L-threonine degradation III (to methylglyoxal)
Evidence in the reference record: experimental

Summary (from the reference record of this pathway):
General Background

Methylglyoxal is produced in small amounts during glycolysis (via glycerone phosphate), fatty acid metabolism (via acetone), and protein metabolism (via aminoacetone). Methylglyoxal is highly toxic, most likely as a result of its interaction with protein side chains (see [PMID 10597025] for a review). There are several pathways for the detoxification of methylglyoxal, based on different enzymes that are able to convert methylglyoxal to less toxic compounds. These enzymes include glyoxalase enzymes, methylglyoxal reductases, aldose reductases, aldehyde reductases and methylglyoxal dehydrogenases.

About This Pathway

There are several pathways for the removal of methylglyoxal. In this pathway, methylglyoxal is reduced to acetol by the action of various enymes possessing L-glyceraldehyde 3-phosphate reductase activity. Most of the enzymes that have been characterized with this activity belong to the family of NADPH-dependent aldo-keto reductases (AKRs). For example, the human aldose reductase (EC 1.1.1.21) and aldehyde reductase (EC 1.1.1.2) are both capable of reducing methylglyoxal to acetol [PMID 1537826]. Other mammalian AKRs that were shown to catalyze this reaction include AKR1, AKR1A, AKR1B1, AKR7, AKR7A2 and AKR7A5 [PMID 16919, 10510318, 12123834, 12604212].

Several Escherichia coli K-12 enzymes homologous to the mammalian AKRs have also been shown to catalyze the same reaction [PMID 9095467]. Overexpression of the aldo-keto reductase AKR14A1, encoded by the yghZ gene, leads to increased resistance to methylglyoxal [PMID 12583903]. In addition, three other genes ( yeaE, dkgA, and dkgB) were shown to encode proteins with similar activities [PMID 16077126]. All four proteins were purified, and shown to catalyze the reaction in vitro, in the presence of NADPH. A similar enzyme has been identified in cyanobacteria [PMID 16804176].

A variation has been found in the Saccharomycete fungus Cyberlindnera mrakii, in which an NADH-dependent methylglyoxal reductase has been documented [Inoue92].

Prolonged incubations of Escherichia coli cell-free extracts with methylglyoxal resulted in conversion of acetol to (S)-propane-1,2-diol [PMID 16077126]. The enzyme proposed to catalyze this reaction is L-1,2-propanediol dehydrogenase / glycerol dehydrogenase [PMID 6183251, 3920199]. A similar conversion has been observed in other microorganisms, such as Thermoanaerobacterium thermosaccharolyticum [Cameron86]. In bacteria (S)-propane-1,2-diol is a dead-end metabolite and exits the cell rapidly [PMID 2644239].

The same reaction has also been observed in mammalian systems, where it is catalyzed by aldose reductase [PMID 1537826]. In mammals (S)-propane-1,2-diol is metabolized in the liver to L-lactate [PMID 1537826].
